Organism: Spirodela polyrhiza
Source: MapMan bin assignment (MapMan store resource 545)

ERF1-eRF3 aberrant mRNA detection complex (2):
spipo1g0126400 spipo27g0019900

SMG1C protein kinase complex (3):
spipo17g0045200, spipo2g0119400, spipo11g0012600

Effector protein (1):
spipo17g0005800

Co-effector protein (1):
spipo5g0048000

Co-effector protein (1):
spipo4g0074200

Effector protein (1):
spipo31g0005200

MapMan bin: RNA processing > RNA homeostasis > NMD Nonsense-Mediated Decay
Identifier: 16.4.6
Parent bin: RNA processing > RNA homeostasis
Child terms with annotated genes: RNA processing > RNA homeostasis > NMD Nonsense-Mediated Decay > eRF1-eRF3 aberrant mRNA detection complex (2); RNA processing > RNA homeostasis > NMD Nonsense-Mediated Decay > SMG1C protein kinase complex (3); RNA processing > RNA homeostasis > NMD Nonsense-Mediated Decay > effector protein (UPF1) (1); RNA processing > RNA homeostasis > NMD Nonsense-Mediated Decay > co-effector protein (UPF2) (1); RNA processing > RNA homeostasis > NMD Nonsense-Mediated Decay > co-effector protein (UPF3) (1); RNA processing > RNA homeostasis > NMD Nonsense-Mediated Decay > effector protein (SMG7) (1)
